7-cyano-7-deazaguanine biosynthesis in Leptospira dzoumogneensis

Class: Purine metabolism. Proteins placed by automatic annotation (unreviewed entries).

Member: 6-carboxytetrahydropterin synthase (EC 4.1.2.50). Genes: EHR06_05485 (A0A4Z1AR88), queD (EHR06_01755, A0A4Z1AX88)
  7,8-dihydroneopterin 3'-triphosphate + H2O = 6-carboxy-5,6,7,8-tetrahydropterin + triphosphate + acetaldehyde + 2 H(+) [RHEA:27966]
Member: 7-carboxy-7-deazaguanine synthase (EC 4.3.99.3). Genes: queE (EHR06_14740, A0A4Z1AB13)
  6-carboxy-5,6,7,8-tetrahydropterin + H(+) = 7-carboxy-7-carbaguanine + NH4(+) [RHEA:27974]
Member: 7-cyano-7-deazaguanine synthase (EC 6.3.4.20). Genes: queC (EHR06_01750, A0A4Z1AM21)
  7-carboxy-7-carbaguanine + NH4(+) + 2 ATP = 7-cyano-7-carbaguanine + 2 AMP + 2 diphosphate + 2 H(+) [RHEA:27982]
